Tyrosine, Tryptophan, and Phenylalanine Metabolism in Sporolactobacillus terrae DSM 11697
Subsystem of EMBL GEMs Sporolactobacillus terrae DSM 11697, a genome-scale metabolic model of Sporolactobacillus terrae DSM 11697. It holds 20 reactions and 24 genes.
The model file names no subsystems; reactions are grouped by the subsystem or pathway that their identifiers have in BiGG, VMH, KEGG or MetaCyc, so a group may be only a fragment of its pathway.

reaction | equation | compartment | EC | gene rule | PMID
3-deoxy-D-arabino-heptulosonate 7-phosphate synthetase | D-Erythrose 4-phosphate + H2O + Phosphoenolpyruvate => 2-Dehydro-3-deoxy-D-arabino-heptonate 7-phosphate + Phosphate | cytosol | 2.5.1.54 | WP_028976789.1 | -
3-dehydroquinate synthase | 2-Dehydro-3-deoxy-D-arabino-heptonate 7-phosphate => 3-Dehydroquinate + Phosphate | cytosol | 4.2.3.4 | WP_028976788.1 | -
3-dehydroquinate dehydratase, irreversible | 3-Dehydroquinate => 3-Dehydroshikimate + H2O | cytosol | 4.2.1.10 | WP_028977255.1 | -
Shikimate dehydrogenase | 3-Dehydroshikimate + H+ + Nicotinamide adenine dinucleotide phosphate - reduced <=> Nicotinamide adenine dinucleotide phosphate + Shikimate | cytosol | 1.1.1.282 | WP_028975827.1 | -
Shikimate kinase | ATP + Shikimate => ADP + H+ + Shikimate 5-phosphate | cytosol | 2.7.1.71 | WP_028976938.1 | -
3-phosphoshikimate 1-carboxyvinyltransferase | Phosphoenolpyruvate + Shikimate 5-phosphate <=> 5-O-(1-Carboxyvinyl)-3-phosphoshikimate + Phosphate | cytosol | 2.5.1.19 | WP_028976936.1 | -
Chorismate synthase | 5-O-(1-Carboxyvinyl)-3-phosphoshikimate => Chorismate + Phosphate | cytosol | 4.2.3.5 | WP_028976934.1 | -
Anthranilate synthase | Chorismate + L-Glutamine => Anthranilate + L-Glutamate + H+ + Pyruvate | cytosol | 4.1.3.27 | WP_028975884.1 or WP_037563023.1 or WP_051577931.1 | -
Anthranilate phosphoribosyltransferase | Anthranilate + 5-Phospho-alpha-D-ribose 1-diphosphate => Diphosphate + N-(5-Phospho-D-ribosyl)anthranilate | cytosol | 2.4.2.18 | WP_028975884.1 or WP_028976319.1 | -
Phosphoribosylanthranilate isomerase (irreversible) | N-(5-Phospho-D-ribosyl)anthranilate => 1-(2-Carboxyphenylamino)-1-deoxy-D-ribulose 5-phosphate | cytosol | 5.3.1.24 | WP_051577814.1 | -
Indole-3-glycerol-phosphate synthase | 1-(2-Carboxyphenylamino)-1-deoxy-D-ribulose 5-phosphate + H+ => C'-(3-Indolyl)-glycerol 3-phosphate + CO2 + H2O | cytosol | 4.1.1.48 | WP_037563023.1 | -
Tryptophan synthase (indoleglycerol phosphate) | C'-(3-Indolyl)-glycerol 3-phosphate + L-Serine => Glyceraldehyde 3-phosphate + H2O + L-Tryptophan | cytosol | 4.2.1.20 | WP_028976322.1 and WP_037563025.1 | -
Phenylalanine transaminase | 2-Oxoglutarate + L-Phenylalanine <=> L-Glutamate + Phenylpyruvate | cytosol | 2.6.1.9 | WP_028975620.1 or WP_028976352.1 or WP_028976924.1 or WP_028976967.1 or WP_028976968.1 or WP_028977136.1 or WP_037562857.1 | -
Tyrosine transaminase | 2-Oxoglutarate + L-Tyrosine <=> 3-(4-Hydroxyphenyl)pyruvate + L-Glutamate | cytosol | 2.6.1.1, 2.6.1.5, 2.6.1.57 | WP_028976352.1 or WP_028976924.1 or WP_028976967.1 or WP_028977136.1 or WP_037562857.1 | -
Chorismate mutase | Chorismate => Prephenate | cytosol | 5.4.99.5 | WP_028976789.1 or WP_028977537.1 | -
Prephenate dehydrogenase | Nicotinamide adenine dinucleotide + Prephenate => 3-(4-Hydroxyphenyl)pyruvate + CO2 + Nicotinamide adenine dinucleotide - reduced | cytosol | 1.3.1.12 | WP_028976936.1 or WP_028976937.1 | -
Prephenate dehydratase | H+ + Prephenate => CO2 + H2O + Phenylpyruvate | cytosol | 4.2.1.91 | WP_028977537.1 | -
Quinate dehydrogenase | Nicotinamide adenine dinucleotide + Quinate <=> 3-Dehydroquinate + 2 H+ + Nicotinamide adenine dinucleotide - reduced | cytosol | 1.1.1.282 | WP_028975827.1 | -
Indole 3 pyruvate decarboxylase | H+ + Indolepyruvate <=> CO2 + Indole 3 acetaldehyde | cytosol | 4.1.1.74 | WP_028977308.1 | -
Tryptophan synthase (indole) | Indole + L-Serine => H2O + L-Tryptophan | cytosol | 4.2.1.20 | WP_028976322.1 | -

Genes: WP_028975884.1, WP_028976319.1, WP_037563023.1, WP_051577931.1, WP_028976789.1, WP_028977537.1, WP_028976934.1, WP_028976788.1, WP_028977255.1, WP_028977308.1, WP_028975620.1, WP_028976352.1, WP_028976924.1, WP_028976967.1, WP_028976968.1, WP_028977136.1, WP_037562857.1, WP_028976936.1, WP_028976937.1, WP_051577814.1, WP_028975827.1, WP_028976938.1, WP_028976322.1, WP_037563025.1